Organism: Aquilegia oxysepala
Source: MapMan bin assignment (PLAZA 5.0)

Genes assigned to this bin (2):
- Aqoxy3G00526
- Aqoxy5G04330

MapMan bin: RNA biosynthesis > RNA polymerase II-dependent transcription > transcription co-activation > MEDIATOR complex > middle module > component MED10
Identifier: 15.3.4.4.2.4
Parent bin: RNA biosynthesis > RNA polymerase II-dependent transcription > transcription co-activation > MEDIATOR complex > middle module
